D-alanine biosynthesis in Phragmitibacter flavus

Class: Amino-acid biosynthesis. Proteins placed by automatic annotation (unreviewed entries).

Sub-pathway: D-alanine from L-alanine
Step 1 of 1: alanine racemase (EC 5.1.1.1). Genes: alr (FEM03_05570, A0A5R8KH91)
  L-alanine = D-alanine [RHEA:20249]
